Organism: Pseudokineococcus marinus. Proteins placed by automatic annotation (unreviewed entries).

Sub-pathway: glycine from L-serine
Step 1 of 1: glycine hydroxymethyltransferase (EC 2.1.2.1). Genes: glyA (HLB09_05020, A0A849BIN1)
  (6R)-5,10-methylene-5,6,7,8-tetrahydrofolate + glycine + H2O = (6S)-5,6,7,8-tetrahydrofolate + L-serine [RHEA:15481]

Pathway: glycine biosynthesis (amino-acid biosynthesis) in Pseudokineococcus marinus.
